L-homocysteine biosynthesis in Rhizobium skierniewicense

Class: Amino-acid biosynthesis. Proteins placed by automatic annotation (unreviewed entries).

Sub-pathway: L-homocysteine from S-adenosyl-L-homocysteine
Step 1 of 1: adenosylhomocysteinase (EC 3.13.2.1). Genes: ahcY (GGQ73_002493, A0A7W6C6A8)
  S-adenosyl-L-homocysteine + H2O = L-homocysteine + adenosine [RHEA:21708]
